A KEGG organism pathway
Organism: Sarcophilus harrisii (Tasmanian devil) (Eukaryotes > Animals > Mammals > other Metatheria)
Projected from a reference pathway through KEGG orthologs, so not all of it need apply to this organism.

Interactions and regulation (reference wiring, genes placed by orthology):
Key: -> activation, -| inhibition, => induced expression, =| repressed expression, --- binding, -+- dissociation, ..> indirect effect, -/- lost interaction, ... state change.
PDGFRA -> PIK3CB group (PIK3CB, PIK3CA, PIK3CD, PIK3R1, PIK3R2, PIK3R3); GRB2
GRB2 -> SOS1/SOS2
SOS1/SOS2 -> HRAS group (HRAS, KRAS, NRAS, 100929168 [HRAS], 100927252 [KRAS], 100929426 [KRAS])
HRAS group -> RAF1
RAF1 -> MAP2K1/MAP2K2 (phosphorylation)
MAP2K1/MAP2K2 -> MAPK1/MAPK3 (phosphorylation)
MAPK1/MAPK3 -> ELK1; SP1
PIK3CB group -> Phosphatidylinositol-3,4,5-trisphosphate
Phosphatidylinositol-3,4,5-trisphosphate -> AKT3/AKT1/AKT2
AKT3/AKT1/AKT2 -> IKBKG/CHUK/IKBKB (phosphorylation)
AKT3/AKT1/AKT2 -| the complex of TSC2 + TSC1
the complex of TSC2 + TSC1 -| RHEB
RHEB -> MTOR
MTOR -| EIF4EBP1/100918487 [EIF4EBP1] (phosphorylation)
MTOR -> RPS6KB1/RPS6KB2 (phosphorylation)
IKBKG/CHUK/IKBKB -> NFKB1/RELA (indirect effect)
EGFR -> GRB2
EGFR -> PIK3CB group (indirect effect)
TNF -> TNFRSF1A
TNFRSF1A -> the complex of RIPK1 + TRADD + TRAF5 + TRAF2
the complex of RIPK1 + TRADD + TRAF5 + TRAF2 -> CHUK/IKBKB/IKBKG
CHUK/IKBKB/IKBKG phosphorylates NFKBIA
NFKBIA -+- NFKB1/RELA
NFKB1/RELA => 100918907 [CCL2]; CXCL8; IL6
the complex of ITGAV + ITGB3 -> SRC
SRC -> RAC1/RAC2/RAC3
RAC1/RAC2/RAC3 -| RHOA
CGAS -> Cyclic GMP-AMP
Cyclic GMP-AMP -> STING1
STING1 -> TBK1
TBK1 -> 100933650 [IRF3] (phosphorylation)
100933650 [IRF3] => 100914703 [IFNA] group (100914703 [IFNA], 100914965 [IFNA], 100920968 [IFNA], 116420987 [IFNA], 116420989 [IFNA]); 100914443 [IFNB]
IL1B -> 100913514 [IL1R1]
100913514 [IL1R1] -> CHUK/IKBKB/IKBKG (indirect effect)
GNB1 group (GNB1, GNB2, GNB3, GNB4, GNB5, GNG3, GNG4, GNG5, GNG7, GNG8, GNG10, GNG12, GNG14, GNG13, GNGT1, GNGT2, 100920799 [GNG11]) -> PIK3CB group
AKT3/AKT1/AKT2 -> CHUK/IKBKB/IKBKG (phosphorylation)
GNAQ/GNA11 -> PLCB3 group (PLCB3, PLCB2, PLCB4, PLCB1)
PLCB3 group -> D-myo-Inositol 1,4,5-trisphosphate; Diacylglycerol
D-myo-Inositol 1,4,5-trisphosphate -> ITPR1/ITPR2/ITPR3
Calcium cation -> CALM2 group (CALM2, CALML4, CALM1, CALM3, 105750699 [CALM], 116419081 [CALM], 116423459 [CALM], 116423460 [CALM])
CALM2 group --- PPP3CC group (PPP3CC, PPP3CB, PPP3CA, PPP3R1)
PPP3CC group -> NFATC1 group (NFATC1, NFATC2, NFATC3, NFATC4) (dephosphorylation)
NFATC1 group => CXCL8; PTGS2
PTGS2 -> Prostaglandin E2 (indirect effect)
Prostaglandin E2 -> PTGER1/PTGER3/PTGER4
PTGER1/PTGER3/PTGER4 -> GNAS; GNAI2 group (GNAI2, GNAI1, GNAI3, GNAO1); GNB1 group
PIK3CB group -> AKT3/AKT1/AKT2 (indirect effect)
AKT3/AKT1/AKT2 -| GSK3B
GSK3B -| CTNNB1
CTNNB1 => CCND1; MYC
GNAI2 group -| ADCY1 group (ADCY1, ADCY2, ADCY3, ADCY4, ADCY6, ADCY7, ADCY8, ADCY9)
ADCY1 group -> PRKACA group (PRKACA, PRKACB, 100913731 [PKA], 100929360 [PKA]) (indirect effect)
PRKACA group -> CTNNB1 (indirect effect)
GNAS -> ADCY1 group
GNA12/GNA13 -> ARHGEF1 group (ARHGEF1, ARHGEF11, ARHGEF12, AKAP13)
ARHGEF1 group -> RHOA
RHOA -> ROCK1/ROCK2
ROCK1/ROCK2 -> CTNNB1
IL6 -> IL6R
IL6R -> JAK1
JAK1 -> STAT3
STAT3 => CCND1; PTGS2; VEGFA
GNB1 group -> PLCB3 group
GNB1 group -> RHOA (indirect effect)
MAPK14 group (MAPK14, MAPK13, MAPK12, MAPK11) -> CREB1 group (CREB1, ATF2, ATF4, CREB3L1, CREB3, CREB3L3, CREB3L4, CREB3L2, CREB5, ATF6B) (indirect effect)
CXCL12 -> CXCR4
CXCR4 -> GNB1 group
PRKACA group -> CREB1 group
Calcium cation -> PRKCA/PRKCB/PRKCG
PRKCA/PRKCB/PRKCG -> PTK2B (indirect effect)
PTK2B -> the complex of PTK2 + CRKL/CRK + BCAR1 + PXN
IL10RA/IL10RB -> JAK1
the complex of TAP1/TAP2 + TAPBP --- the complex of PDIA3 + CALR/100926396 [CALR]
the complex of PDIA3 + CALR/100926396 [CALR] --- SAHAI-01 group (SAHAI-01, SAHAI-12, 100926320 [MHC1], 100927947 [MHC1], 100928906 [MHC1], 100931105 [MHC1], 105749122 [MHC1], 105749124 [MHC1], 105749194 [MHC1], 105749195 [MHC1], 105749196 [MHC1], 105749197 [MHC1], 105750614 [MHC1])
SAHAI-01 group --- B2M
MDM2/100920321 [MDM2] -| TP53
TP53 => CDKN1A
CDKN1A -| the complex of CDK4/CDK6 + CCND1
the complex of CDK4/CDK6 + CCND1 phosphorylates RB1
RB1 -+- E2F1/E2F2/E2F3
TNFRSF1A --- TRADD
TRADD -> FADD
FADD -> CASP8
CASP8 -> BID; CASP3/100922757 [CASP3]
BID -> BAK1
BAK1 -> 100919671 [CYC]/111721251 [CYC]
100919671 [CYC]/111721251 [CYC] -> CASP9
CASP9 -> CASP3/100922757 [CASP3]
FASLG -> FAS
FAS -> FADD

Genes:
PDGFRA (100925116): platelet-derived growth factor receptor alpha isoform X2 [K04363; EC 2.7.10.1]
PIK3CB (100929811): phosphatidylinositol 4,5-bisphosphate 3-kinase catalytic subunit beta isoform [K00922; EC 2.7.1.153]
PIK3CA (100932099): phosphatidylinositol 4,5-bisphosphate 3-kinase catalytic subunit alpha isoform [K00922; EC 2.7.1.153]
PIK3CD (105749979): phosphatidylinositol 4,5-bisphosphate 3-kinase catalytic subunit delta isoform [K00922; EC 2.7.1.153]
PIK3R1 (100924976): phosphatidylinositol 3-kinase regulatory subunit alpha isoform X2 [K02649]
PIK3R2 (100926892): phosphatidylinositol 3-kinase regulatory subunit beta [K02649]
PIK3R3 (100935230): phosphatidylinositol 3-kinase regulatory subunit gamma isoform X1 [K02649]
AKT3 (100913262): RAC-gamma serine/threonine-protein kinase [K04456; EC 2.7.11.1]
AKT1 (100917987): RAC-alpha serine/threonine-protein kinase [K04456; EC 2.7.11.1]
AKT2 (100925440): RAC-beta serine/threonine-protein kinase [K04456; EC 2.7.11.1]
TSC1 (100918165): hamartin isoform X1 [K07206]
TSC2 (100918445): tuberin isoform X1 [K07207]
RHEB (100919006): GTP-binding protein Rheb [K07208]
MTOR (100931480): serine/threonine-protein kinase mTOR isoform X1 [K07203; EC 2.7.11.1]
100918487: LOW QUALITY PROTEIN: eukaryotic translation initiation factor 4E-binding protein 1 [K07205]
EIF4EBP1 (111718631): eukaryotic translation initiation factor 4E-binding protein 1 [K07205]
RPS6KB1 (100930707): ribosomal protein S6 kinase beta-1 isoform X2 [K04688; EC 2.7.11.1]
RPS6KB2 (100935081): ribosomal protein S6 kinase beta-2 isoform X1 [K04688; EC 2.7.11.1]
CHUK (100913624): inhibitor of nuclear factor kappa-B kinase subunit alpha isoform X1 [K04467; EC 2.7.11.10]
IKBKB (100928932): inhibitor of nuclear factor kappa-B kinase subunit beta isoform X1 [K07209; EC 2.7.11.10]
IKBKG (100926701): NF-kappa-B essential modulator isoform X3 [K07210]
NFKB1 (100917619): nuclear factor NF-kappa-B p105 subunit isoform X1 [K02580]
RELA (100932473): transcription factor p65 [K04735]
EGFR (100914017): epidermal growth factor receptor isoform X1 [K04361; EC 2.7.10.1]
GRB2 (100928380): growth factor receptor-bound protein 2 [K04364]
SOS1 (100931009): son of sevenless homolog 1 isoform X2 [K03099]
SOS2 (100932999): son of sevenless homolog 2 isoform X1 [K03099]
100929168: ras-like protein [K02833]
HRAS (116419913): GTPase HRas [K02833]
KRAS (100915526): GTPase KRas isoform X1 [K07827]
100927252: ras-related protein Rab-26-like [K07827]
100929426: ras protein let-60-like [K07827]
NRAS (100928986): GTPase NRas [K07828]
RAF1 (100935202): RAF proto-oncogene serine/threonine-protein kinase isoform X2 [K04366; EC 2.7.11.1]
MAP2K1 (100921899): dual specificity mitogen-activated protein kinase kinase 1 isoform X1 [K04368; EC 2.7.12.2]
MAP2K2 (100917396): dual specificity mitogen-activated protein kinase kinase 2 isoform X1 [K04369; EC 2.7.12.2]
MAPK1 (100913231): mitogen-activated protein kinase 1 isoform X1 [K04371; EC 2.7.11.24]
MAPK3 (100934330): mitogen-activated protein kinase 3 [K04371; EC 2.7.11.24]
ELK1 (100914678): ETS domain-containing protein Elk-1 [K04375]
SP1 (100930024): transcription factor Sp1 isoform X1 [K04684]
ITGAV (100929053): integrin alpha-V [K06487]
ITGB3 (100920734): integrin beta-3 [K06493]
SRC (100926529): proto-oncogene tyrosine-protein kinase Src isoform X3 [K05704; EC 2.7.10.2]
RAC1 (100919657): ras-related C3 botulinum toxin substrate 1 isoform X1 [K04392]
RAC2 (100932383): ras-related C3 botulinum toxin substrate 2 [K07860]
RAC3 (100924669): ras-related C3 botulinum toxin substrate 3 isoform X1 [K07861]
RHOA (100921931): transforming protein RhoA [K04513]
CGAS (100920386): cyclic GMP-AMP synthase isoform X2 [K17834; EC 2.7.7.86]
STING1 (100932153): stimulator of interferon genes protein [K12654]
TBK1 (100915362): serine/threonine-protein kinase TBK1 isoform X1 [K05410; EC 2.7.11.10]
100933650: interferon regulatory factor 3 [K05411]
100914703: interferon tau-2-like [K05414]
100914965: interferon tau-like [K05414]
100920968: interferon tau-2-like [K05414]
116420987: interferon omega-1-like [K05414]
116420989: interferon omega-1-like [K05414]
100914443: interferon beta [K05415]
TNF (100921875): tumor necrosis factor [K03156]
TNFRSF1A (100919788): tumor necrosis factor receptor superfamily member 1A [K03158]
RIPK1 (100914177): receptor-interacting serine/threonine-protein kinase 1 isoform X1 [K02861; EC 2.7.11.1]
TRADD (116421331): tumor necrosis factor receptor type 1-associated DEATH domain protein [K03171]
TRAF5 (100926831): TNF receptor-associated factor 5 isoform X2 [K09849]
TRAF2 (100934749): TNF receptor-associated factor 2 isoform X1 [K03173; EC 2.3.2.27]
IL1B (100922350): interleukin-1 beta [K04519]
100913514: interleukin-1 receptor type 1 isoform X1 [K04386]
NFKBIA (100919027): LOW QUALITY PROTEIN: NF-kappa-B inhibitor alpha [K04734]
100918907: C-C motif chemokine 2 [K14624]
CXCL8 (100933600): interleukin-8 [K10030]
IL6 (105750762): interleukin-6 [K05405]
GNB1 (100930507): guanine nucleotide-binding protein G(I)/G(S)/G(T) subunit beta-1 [K04536]
GNB2 (100917513): guanine nucleotide-binding protein G(I)/G(S)/G(T) subunit beta-2 [K04537]
GNB3 (100914745): guanine nucleotide-binding protein G(I)/G(S)/G(T) subunit beta-3 [K07825]
GNB4 (100932612): guanine nucleotide-binding protein subunit beta-4 [K04538]
GNB5 (100931703): guanine nucleotide-binding protein subunit beta-5 isoform X1 [K04539]
GNG3 (116419987): guanine nucleotide-binding protein G(I)/G(S)/G(O) subunit gamma-3 [K04540]
GNG4 (100917856): guanine nucleotide-binding protein G(I)/G(S)/G(O) subunit gamma-4 [K04541]
GNG5 (100933735): guanine nucleotide-binding protein G(I)/G(S)/G(O) subunit gamma-5 [K04542]
GNG7 (100920700): guanine nucleotide-binding protein G(I)/G(S)/G(O) subunit gamma-7 [K04543]
GNG8 (100934873): guanine nucleotide-binding protein G(I)/G(S)/G(O) subunit gamma-8 [K04544]
GNG10 (116419978): guanine nucleotide-binding protein G(I)/G(S)/G(O) subunit gamma-10 [K04545]
100920799: guanine nucleotide-binding protein G(I)/G(S)/G(O) subunit gamma-11 isoform X2 [K04546]
GNG12 (100914479): guanine nucleotide-binding protein G(I)/G(S)/G(O) subunit gamma-12 [K04347]
GNG14 (100920266): putative guanine nucleotide-binding protein G(I)/G(S)/G(O) subunit gamma-14 [K04347]
GNG13 (100927581): guanine nucleotide-binding protein G(I)/G(S)/G(O) subunit gamma-13 [K04547]
GNGT1 (100920537): guanine nucleotide-binding protein G(T) subunit gamma-T1 [K04548]
GNGT2 (100915783): guanine nucleotide-binding protein G(I)/G(S)/G(O) subunit gamma-T2 [K04549]
GNAQ (100916183): guanine nucleotide-binding protein G(q) subunit alpha isoform X1 [K04634]
GNA11 (100920179): guanine nucleotide-binding protein subunit alpha-11 [K04635]
PLCB3 (100922938): 1-phosphatidylinositol 4,5-bisphosphate phosphodiesterase beta-3 [K05858; EC 3.1.4.11]
PLCB2 (100929015): 1-phosphatidylinositol 4,5-bisphosphate phosphodiesterase beta-2 isoform X1 [K05858; EC 3.1.4.11]
PLCB4 (100934049): 1-phosphatidylinositol 4,5-bisphosphate phosphodiesterase beta-4 isoform X1 [K05858; EC 3.1.4.11]
PLCB1 (100934311): 1-phosphatidylinositol 4,5-bisphosphate phosphodiesterase beta-1 isoform X1 [K05858; EC 3.1.4.11]
ITPR1 (100918532): inositol 1,4,5-trisphosphate receptor type 1 isoform X7 [K04958]
ITPR2 (100921270): inositol 1,4,5-trisphosphate receptor type 2 [K04959]
ITPR3 (100916996): inositol 1,4,5-trisphosphate receptor type 3 isoform X2 [K04960]
CALM2 (100920429): calmodulin-2 [K02183]
CALML4 (100925046): calmodulin-like protein 4 [K02183]
CALM1 (100929017): calmodulin-1 isoform X2 [K02183]
CALM3 (100935134): calmodulin-3 isoform X1 [K02183]
105750699: calmodulin-A [K02183]
116419081: calmodulin [K02183]
116423459: calmodulin-like [K02183]
116423460: calmodulin-like [K02183]
PPP3CC (100915297): serine/threonine-protein phosphatase 2B catalytic subunit gamma isoform isoform X2 [K04348; EC 3.1.3.16]
PPP3CB (100917281): serine/threonine-protein phosphatase 2B catalytic subunit beta isoform isoform X1 [K04348; EC 3.1.3.16]
PPP3CA (100918408): serine/threonine-protein phosphatase 2B catalytic subunit alpha isoform isoform X1 [K04348; EC 3.1.3.16]
PPP3R1 (100918689): calcineurin subunit B type 1 isoform X2 [K06268]
NFATC1 (100926364): nuclear factor of activated T-cells, cytoplasmic 1 isoform X1 [K04446]
NFATC2 (100920251): nuclear factor of activated T-cells, cytoplasmic 2 isoform X2 [K17332]
NFATC3 (100917473): nuclear factor of activated T-cells, cytoplasmic 3 isoform X1 [K17333]
NFATC4 (100920502): nuclear factor of activated T-cells, cytoplasmic 4 [K17334]
PTGS2 (100926756): prostaglandin G/H synthase 2 [K11987; EC 1.14.99.1]
GNAI2 (100914706): guanine nucleotide-binding protein G(i) subunit alpha-2 [K04630]
GNAI1 (100916740): guanine nucleotide-binding protein G(i) subunit alpha-1 isoform X1 [K04630]
GNAI3 (100928725): guanine nucleotide-binding protein G(i) subunit alpha [K04630]
GNAO1 (100914773): guanine nucleotide-binding protein G(o) subunit alpha isoform X1 [K04534]
ADCY1 (100922193): adenylate cyclase type 1 [K08041; EC 4.6.1.1]
ADCY2 (100922434): adenylate cyclase type 2 [K08042; EC 4.6.1.1]
ADCY3 (100925657): adenylate cyclase type 3 [K08043; EC 4.6.1.1]
ADCY4 (100920243): adenylate cyclase type 4 isoform X1 [K08044; EC 4.6.1.1]
ADCY6 (100932634): adenylate cyclase type 6 isoform X1 [K08046; EC 4.6.1.1]
ADCY7 (100929278): adenylate cyclase type 7 isoform X3 [K08047; EC 4.6.1.1]
ADCY8 (100923926): adenylate cyclase type 8 isoform X1 [K08048; EC 4.6.1.1]
ADCY9 (100926025): adenylate cyclase type 9 isoform X2 [K08049; EC 4.6.1.1]
100913731: cAMP-dependent protein kinase catalytic subunit alpha-like [K04345; EC 2.7.11.11]
PRKACA (100915481): cAMP-dependent protein kinase catalytic subunit alpha [K04345; EC 2.7.11.11]
100929360: cAMP-dependent protein kinase catalytic subunit alpha [K04345; EC 2.7.11.11]
PRKACB (100934183): cAMP-dependent protein kinase catalytic subunit beta isoform X2 [K04345; EC 2.7.11.11]
100918041: C-C motif chemokine 3 [K05408]
100919171: C-C motif chemokine 3-like 1 [K05408]
105750536: C-C motif chemokine 3 [K05408]
111720949: C-C motif chemokine 3-like [K05408]
100915784: C-C motif chemokine 3-like 1 [K12964]
100916478: C-C motif chemokine 4-like [K12964]
100916737: C-C motif chemokine 4-like [K12964]
100917003: C-C motif chemokine 4-like [K12964]
100917263: C-C motif chemokine 4-like [K12964]
100917781: C-C motif chemokine 3 [K12964]
100925102: C-C motif chemokine 4 [K12964]
105750580: C-C motif chemokine 4-like [K12964]
116423442: C-C motif chemokine 4-like [K12964]
CX3CL1 (100922003): fractalkine [K05508]
GNA12 (100916443): guanine nucleotide-binding protein subunit alpha-12 [K04346]
GNA13 (100932191): guanine nucleotide-binding protein subunit alpha-13 [K04639]
ARHGEF1 (105750075): LOW QUALITY PROTEIN: rho guanine nucleotide exchange factor 1 [K12330]
ARHGEF11 (100927520): rho guanine nucleotide exchange factor 11 isoform X1 [K12331]
ARHGEF12 (100913854): rho guanine nucleotide exchange factor 12 isoform X1 [K07532]
AKAP13 (100934555): A-kinase anchor protein 13 isoform X1 [K16529]
ROCK1 (100916611): rho-associated protein kinase 1 isoform X1 [K04514; EC 2.7.11.39]
ROCK2 (100916865): rho-associated protein kinase 2 isoform X1 [K17388; EC 2.7.11.39]
CTNNB1 (100930636): catenin beta-1 isoform X1 [K02105]
PTGER1 (100921047): prostaglandin E2 receptor EP1 subtype [K04258]
PTGER3 (116423723): prostaglandin E2 receptor EP3 subtype isoform X1 [K04260]
PTGER4 (100931285): prostaglandin E2 receptor EP4 subtype [K04261]
GNAS (100930666): guanine nucleotide-binding protein G(s) subunit alpha [K04632]
GSK3B (100920192): glycogen synthase kinase-3 beta isoform X1 [K03083; EC 2.7.11.26]
CCND1 (100917462): G1/S-specific cyclin-D1 [K04503]
MYC (100921308): myc proto-oncogene protein [K04377]
IL6R (100924664): interleukin-6 receptor subunit alpha [K05055]
JAK1 (100916991): tyrosine-protein kinase JAK1 isoform X1 [K11217; EC 2.7.10.2]
STAT3 (100933581): signal transducer and activator of transcription 3 isoform X1 [K04692]
VEGFA (100913423): vascular endothelial growth factor A [K05448]
MAPK14 (100925013): mitogen-activated protein kinase 14 isoform X2 [K04441; EC 2.7.11.24]
MAPK13 (100925447): mitogen-activated protein kinase 13 [K04441; EC 2.7.11.24]
MAPK12 (100928729): mitogen-activated protein kinase 12 isoform X1 [K04441; EC 2.7.11.24]
MAPK11 (100928990): LOW QUALITY PROTEIN: mitogen-activated protein kinase 11 [K04441; EC 2.7.11.24]
CREB1 (100913327): cyclic AMP-responsive element-binding protein 1 isoform X1 [K05870]
ATF2 (100914193): cyclic AMP-dependent transcription factor ATF-2 isoform X3 [K04450]
ATF4 (100913697): cyclic AMP-dependent transcription factor ATF-4 [K04374]
CREB3L1 (100913890): cyclic AMP-responsive element-binding protein 3-like protein 1 [K09048]
CREB3 (100916355): cyclic AMP-responsive element-binding protein 3 [K09048]
CREB3L3 (100917654): cyclic AMP-responsive element-binding protein 3-like protein 3 isoform X1 [K09048]
CREB3L4 (100923082): cyclic AMP-responsive element-binding protein 3-like protein 4 [K09048]
CREB3L2 (100926416): cyclic AMP-responsive element-binding protein 3-like protein 2 [K09048]
CREB5 (100922067): cyclic AMP-responsive element-binding protein 5 isoform X1 [K09047]
ATF6B (100932966): cyclic AMP-dependent transcription factor ATF-6 beta isoform X1 [K09049]
CXCL12 (100918574): stromal cell-derived factor 1 isoform X2 [K10031]
CXCR4 (100934336): C-X-C chemokine receptor type 4 isoform X1 [K04189]
PRKCA (100913337): protein kinase C alpha type [K02677; EC 2.7.11.13]
PRKCB (100924022): protein kinase C beta type isoform X1 [K19662; EC 2.7.11.13]
PRKCG (100935225): protein kinase C gamma type [K19663; EC 2.7.11.13]
PTK2B (100923387): protein-tyrosine kinase 2-beta isoform X2 [K05871; EC 2.7.10.2]
PTK2 (100933019): focal adhesion kinase 1 isoform X6 [K05725; EC 2.7.10.2]
BCAR1 (116420956): breast cancer anti-estrogen resistance protein 1 [K05726]
CRKL (100923581): crk-like protein [K04438]
CRK (116423462): adapter molecule crk isoform X1 [K04438]
PXN (100917237): paxillin [K05760]
IL10RA (100926905): interleukin-10 receptor subunit alpha isoform X1 [K05134]
IL10RB (100919327): interleukin-10 receptor subunit beta [K05135]
100922206: C-X-C chemokine receptor type 2 [K05050]
100918228: C-C chemokine receptor type 1-like [K04176]
100916836: C-C chemokine receptor type 3 [K04178]
100913351: C-C chemokine receptor type 5 [K04180]
100913616: C-C chemokine receptor type 5-like [K04180]
TAP1 (116423203): antigen peptide transporter 1 [K05653; EC 7.4.2.14]
TAP2 (100926063): antigen peptide transporter 2 isoform X1 [K05654; EC 7.4.2.14]
TAPBP (100913606): tapasin [K08058]
PDIA3 (100920935): protein disulfide-isomerase A3 [K08056; EC 5.3.4.1]
CALR (100918092): calreticulin [K08057]
100926396: calreticulin-like [K08057]
SAHAI-01 (100913535): class I histocompatibility antigen, Gogo-OKO alpha chain-like precursor [K06751]
SAHAI-12 (100919863): HLA class I histocompatibility antigen, A-69 alpha chain-like [K06751]
100926320: DLA class I histocompatibility antigen, A9/A9 alpha chain [K06751]
100927947: class I histocompatibility antigen, Gogo-OKO alpha chain [K06751]
100928906: class I histocompatibility antigen, Gogo-OKO alpha chain [K06751]
100931105: hereditary hemochromatosis protein-like isoform X1 [K06751]
105749122: major histocompatibility complex class I-related gene protein-like [K06751]
105749124: zinc-alpha-2-glycoprotein [K06751]
105749194: zinc-alpha-2-glycoprotein [K06751]
105749195: major histocompatibility complex class I-related gene protein-like [K06751]
105749196: class I histocompatibility antigen, F10 alpha chain [K06751]
105749197: LOW QUALITY PROTEIN: zinc-alpha-2-glycoprotein-like [K06751]
105750614: class I histocompatibility antigen, Gogo-OKO alpha chain isoform X1 [K06751]
B2M (100922420): beta-2-microglobulin [K08055]
MDM2 (100919874): E3 ubiquitin-protein ligase Mdm2 isoform X1 [K06643; EC 2.3.2.27]
100920321: E3 ubiquitin-protein ligase Mdm2-like isoform X1 [K06643; EC 2.3.2.27]
TP53 (100922473): cellular tumor antigen p53 isoform X1 [K04451]
CDKN1A (100926666): cyclin-dependent kinase inhibitor 1 [K06625]
CDK4 (100932899): cyclin-dependent kinase 4 [K02089; EC 2.7.11.22]
CDK6 (100924154): cyclin-dependent kinase 6 [K02091; EC 2.7.11.22]
RB1 (100914196): retinoblastoma-associated protein [K06618]
E2F1 (116421696): transcription factor E2F1 isoform X1 [K17454]
E2F2 (100921594): transcription factor E2F2 [K09389]
E2F3 (100934669): transcription factor E2F3 isoform X1 [K06620]
FASLG (100919776): tumor necrosis factor ligand superfamily member 6 isoform X1 [K04389]
FAS (105749219): tumor necrosis factor receptor superfamily member 6 [K04390]
FADD (100925732): FAS-associated death domain protein [K02373]
CASP8 (100931580): caspase-8 [K04398; EC 3.4.22.61]
BID (100929676): BH3-interacting domain death agonist [K04726]
BAK1 (100916731): bcl-2 homologous antagonist/killer isoform X2 [K14021]
100919671: cytochrome c 2 [K08738]
111721251: cytochrome c [K08738]
CASP9 (100931481): caspase-9 [K04399; EC 3.4.22.62]
CASP3 (100922500): caspase-3 [K02187; EC 3.4.22.56]
100922757: caspase-3-like [K02187; EC 3.4.22.56]

Name of this pathway: Human cytomegalovirus infection - Sarcophilus harrisii (Tasmanian devil)
KEGG pathway shr05163
Class: Human Diseases > Infectious disease: viral
